A KEGG organism pathway
Organism: Maribacter litopenaei (Prokaryotes > Bacteria > Bacteroidota > Maribacter)
The steps and any description are KEGG's general ones. This genome's genes are matched to them by orthology.
Only part of this genome's gene assignments is listed here.

Genes
  rpoN (NYZ99_02705): RNA polymerase sigma-54 factor [K03092]

This pathway is Flagellar assembly - Maribacter litopenaei.
KEGG pathway mlio02040
Class: Cellular Processes > Cell motility
